One subsystem of EMBL GEMs Chryseolinea serpens DSM 24574, a genome-scale metabolic model of Chryseolinea serpens DSM 24574: 4 reactions and 3 genes.
The model file names no subsystems; reactions are grouped by the subsystem or pathway that their identifiers have in BiGG, VMH, KEGG or MetaCyc, so a group may be only a fragment of its pathway.

1. Alpha-glucuronidase, de-branching xylan
   H2O + Xylan (4 backbone units, 1 glcur side chain) <-> D-Glucuronate + Xylotetraose  (cytosol)
   Genes: WP_073140181.1

2. Exo-xylosidase
   3 H2O + Xylotetraose <-> 4 D-Xylose  (cytosol)
   Genes: WP_073142882.1

3. Xylanase (endo-acting) (extracellular)
   H2O + Xylan (12 backbone units, 3 glcur side chain) -> Xylan (4 backbone units, 1 glcur side chain) + Xylan (8 backbone units, 2 glcur side chain)  (extracellular space)
   Genes: WP_084138295.1

4. Xylanase (endo-acting) (extracellular)
   H2O + Xylan (8 backbone units, 2 glcur side chain) -> 2 Xylan (4 backbone units, 1 glcur side chain)  (extracellular space)
   Genes: WP_084138295.1

Genes: WP_073140181.1, WP_084138295.1, WP_073142882.1

Subsystem: Xylan Metabolism